# Sesquiterpenoid and triterpenoid biosynthesis - Bythopirellula goksoeyrii
KEGG pathway bgok00909
Organism: Bythopirellula goksoeyrii (Prokaryotes > Bacteria > Planctomycetota > Bythopirellula)
Projected from a reference pathway through KEGG orthologs, so not all of it need apply to this organism.
Class: Metabolism > Metabolism of terpenoids and polyketides

Reactions:
- Squalene <=> Diploptene (R07322, EC 5.4.99.17). Catalysed by squalene-hopene/tetraprenyl-beta-curcumene cyclase: shc (Pr1d_23410).
- Squalene => Diplopterol. Squalene + H2O <=> Diplopterol (R07323, EC 4.2.1.129). Catalysed by squalene-hopene/tetraprenyl-beta-curcumene cyclase: shc.
